Organism: Homo sapiens

Predicted complexes listed under this subunit:
- CLRN2, [this subunit], ELMOD2 [hu.MAP3]

Subunit: CA12